Nitrate reduction (assimilation) in Massilia cavernae

Class: Nitrogen metabolism. Proteins placed by automatic annotation (unreviewed entries).

Other members. Genes: D3872_00945 (A0A418Y869)
